L-phenylalanine biosynthesis I in Undaria pinnatifida
Subsystem of phaeogem Undaria pinnatifida, a genome-scale metabolic model of Undaria pinnatifida. It holds 3 reactions and 9 genes.

1. Chorismate pyruvatemutase
   chorismate <=> prephenate  (cytosol)
   Genes: UNPIN0118CG0190

2. Prephenate hydro-lyase (decarboxylating)
   H+ + prephenate <=> 3-phenyl-2-oxopropanoate + H2O + CO2  (cytosol)
   Genes: (UNPIN1301CG0040 and UNPIN0297CG0020) or (UNPIN0952CG0040) or (UNPIN0213CG0260)

3. L-Phenylalanine:2-oxoglutarate aminotransferase
   L-phenylalanine + 2-oxoglutarate <=> 3-phenyl-2-oxopropanoate + L-glutamate  (cytosol)
   Genes: (UNPIN0046CG0300) or (UNPIN0105CG0060) or (UNPIN0071CG0270) or (UNPIN0612CG0050)

Genes: UNPIN0118CG0190, UNPIN1301CG0040, UNPIN0297CG0020, UNPIN0952CG0040, UNPIN0213CG0260, UNPIN0046CG0300, UNPIN0105CG0060, UNPIN0071CG0270, UNPIN0612CG0050